Membrane Lipid Metabolism in Bacillus salsus IBRC M10078
Subsystem of EMBL GEMs Bacillus salsus IBRC M10078, a genome-scale metabolic model of Bacillus salsus IBRC M10078. It holds 38 reactions and 13 genes.
The model file names no subsystems; reactions are grouped by the subsystem or pathway that their identifiers have in BiGG, VMH, KEGG or MetaCyc, so a group may be only a fragment of its pathway.

1. Acyl-CoA dehydrogenase (octanoyl-CoA), EC 1.3.99.3
   FAD + Octanoyl-CoA (n-C8:0CoA) <=> FADH2 + Trans-Oct-2-enoyl-CoA  (cytosol)

2. 3-hydroxyacyl-CoA dehydratase (3-hydroxyoctanoyl-CoA), EC 4.2.1.74
   (S)-3-Hydroxyoctanoyl-CoA <=> H2O + Trans-Oct-2-enoyl-CoA  (cytosol)
   Genes: WP_090849058.1

3. Acyl-CoA dehydrogenase (octadecanoyl-CoA)
   FAD + Stearoyl-CoA (n-C18:0CoA) <=> FADH2 + Trans-Octadec-2-enoyl-CoA  (cytosol)

4. 3-cis-2-trans-enoyl-CoA isomerase, EC 5.3.3.8
   Octadecenoyl-CoA (n-C18:1CoA) <=> Trans-Octadec-2-enoyl-CoA  (cytosol)
   Genes: WP_090854395.1

5. 3-hydroxyacyl-CoA dehydratase (3-hydroxyoctadecanoyl-CoA), EC 4.2.1.134
   (S)-3-Hydroxyoctadecanoyl-CoA <=> H2O + Trans-Octadec-2-enoyl-CoA  (cytosol)

6. 3-cis-2-trans-enoyl-CoA isomerase, EC 5.3.3.8
   Tetradecenoyl-CoA (n-C14:1CoA) <=> Trans-Tetradec-2-enoyl-CoA  (cytosol)
   Genes: WP_090854395.1

7. 3-hydroxyacyl-CoA dehydratase (3-hydroxytetradecanoyl-CoA), EC 4.2.1.74
   (S)-3-Hydroxytetradecanoyl-CoA <=> H2O + Trans-Tetradec-2-enoyl-CoA  (cytosol)
   Genes: WP_090849058.1

8. 3-cis-2-trans-enoyl-CoA isomerase, EC 5.3.3.8
   Hexadecenoyl-CoA (n-C16:1CoA) <=> Trans-Hexadec-2-enoyl-CoA  (cytosol)
   Genes: WP_090854395.1

9. 3-hydroxyacyl-CoA dehydratase (3-hydroxyhexadecanoyl-CoA), EC 4.2.1.74
   (S)-3-Hydroxyhexadecanoyl-CoA <=> H2O + Trans-Hexadec-2-enoyl-CoA  (cytosol)
   Genes: WP_090849058.1

10. 3-hydroxyacyl-CoA dehydratase (3-hydroxybutanoyl-CoA), EC 4.2.1.55
   (S)-3-Hydroxybutanoyl-CoA <=> Crotonoyl-CoA + H2O  (cytosol)

11. 3-hydroxyacyl-CoA dehydrogenase (acetoacetyl-CoA), EC 1.1.1.35
   (S)-3-Hydroxybutanoyl-CoA + NAD+ => Acetoacetyl-CoA + H+ + NADH  (cytosol)
   Genes: WP_090854395.1

12. Acetyl-CoA C-acetyltransferase, EC 2.3.1.9
   2 Acetyl-CoA <=> Acetoacetyl-CoA + CoA  (cytosol)
   Genes: WP_090853450.1

13. 3-hydroxyacyl-CoA dehydrogenase (3-oxooctadecanoyl-CoA), EC 1.1.1.35
   (S)-3-Hydroxyoctadecanoyl-CoA + NAD+ => 3-Oxooctadecanoyl-CoA + H+ + NADH  (cytosol)
   Genes: WP_090854395.1

14. Acetyl-CoA acyltransferase (hexadecanoyl-CoA), (r)
   3-Oxooctadecanoyl-CoA + CoA <=> Acetyl-CoA + Palmitoyl-CoA (n-C16:0CoA)  (cytosol)

15. Acetyl-CoA C-acyltransferase (butanoyl-CoA) (r), EC 2.3.1.9
   Acetyl-CoA + Butanoyl-CoA <=> 3-Oxohexanoyl-CoA + CoA  (cytosol)
   Genes: WP_090858243.1

16. 3-hydroxyacyl-CoA dehydrogenase (3-oxohexanoyl-CoA), EC 1.1.1.35
   3-Oxohexanoyl-CoA + H+ + NADH <=> (S)-3-Hydroxyhexanoyl-CoA + NAD+  (cytosol)
   Genes: WP_090858240.1

17. 3-hydroxyacyl-CoA dehydratase (3-hydroxyhexanoyl-CoA), EC 4.2.1.74
   (S)-3-Hydroxyhexanoyl-CoA <=> H2O + Trans-Hex-2-enoyl-CoA  (cytosol)
   Genes: WP_090849058.1

18. 3-hydroxyacyl-CoA dehydrogenase (3-oxohexanoyl-CoA), EC 1.1.1.35
   (S)-3-Hydroxyhexanoyl-CoA + NAD+ => 3-Oxohexanoyl-CoA + H+ + NADH  (cytosol)
   Genes: WP_090854395.1

19. Acetyl-CoA C-acyltransferase (hexanoyl-CoA) (r), EC 2.3.1.9
   Acetyl-CoA + Hexanoyl-CoA (n-C6:0CoA) <=> 3-Oxooctanoyl-CoA + CoA  (cytosol)
   Genes: WP_090858243.1

20. 3-hydroxyacyl-CoA dehydrogenase (3-oxooctanoyl-CoA), EC 1.1.1.35
   3-Oxooctanoyl-CoA + H+ + NADH <=> (S)-3-Hydroxyoctanoyl-CoA + NAD+  (cytosol)
   Genes: WP_090858240.1

21. 3-hydroxyacyl-CoA dehydrogenase (3-oxooctanoyl-CoA), EC 1.1.1.35
   (S)-3-Hydroxyoctanoyl-CoA + NAD+ => 3-Oxooctanoyl-CoA + H+ + NADH  (cytosol)
   Genes: WP_090854395.1

22. Acetyl-CoA C-acyltransferase (octanoyl-CoA) (r), EC 2.3.1.9
   Acetyl-CoA + Octanoyl-CoA (n-C8:0CoA) <=> 3-Oxodecanoyl-CoA + CoA  (cytosol)
   Genes: WP_090858243.1

23. 3-hydroxyacyl-CoA dehydrogenase (3-oxodecanoyl-CoA), EC 1.1.1.35
   3-Oxodecanoyl-CoA + H+ + NADH <=> (S)-3-Hydroxydecanoyl-CoA + NAD+  (cytosol)
   Genes: WP_090858240.1

24. 3-hydroxyacyl-CoA dehydratase (3-hydroxydecanoyl-CoA), EC 4.2.1.74
   (S)-3-Hydroxydecanoyl-CoA <=> Trans-Dec-2-enoyl-CoA + H2O  (cytosol)
   Genes: WP_090849058.1

25. 3-hydroxyacyl-CoA dehydrogenase (3-oxodecanoyl-CoA), EC 1.1.1.35
   (S)-3-Hydroxydecanoyl-CoA + NAD+ => 3-Oxodecanoyl-CoA + H+ + NADH  (cytosol)
   Genes: WP_090854395.1

26. Acetyl-CoA C-acyltransferase (dodecanoyl-CoA) (r), EC 2.3.1.9
   Acetyl-CoA + Dodecanoyl-CoA (n-C12:0CoA) <=> 3-Oxotetradecanoyl-CoA + CoA  (cytosol)

27. 3-hydroxyacyl-CoA dehydrogenase (3-oxotetradecanoyl-CoA), EC 1.1.1.35
   3-Oxotetradecanoyl-CoA + H+ + NADH <=> (S)-3-Hydroxytetradecanoyl-CoA + NAD+  (cytosol)
   Genes: WP_090858240.1

28. 3-hydroxyacyl-CoA dehydrogenase (3-oxotetradecanoyl-CoA), EC 1.1.1.35
   (S)-3-Hydroxytetradecanoyl-CoA + NAD+ => 3-Oxotetradecanoyl-CoA + H+ + NADH  (cytosol)
   Genes: WP_090854395.1

29. Acetyl-CoA C-acyltransferase (tetradecanoyl-CoA) (r), EC 2.3.1.9
   Acetyl-CoA + Tetradecanoyl-CoA (n-C14:0CoA) <=> 3-Oxohexadecanoyl-CoA + CoA  (cytosol)
   Genes: WP_090858243.1

30. 3-hydroxyacyl-CoA dehydrogenase (3-oxohexadecanoyl-CoA), EC 1.1.1.35
   3-Oxohexadecanoyl-CoA + H+ + NADH <=> (S)-3-Hydroxyhexadecanoyl-CoA + NAD+  (cytosol)
   Genes: WP_090858240.1

31. 3-hydroxyacyl-CoA dehydrogenase (3-oxohexadecanoyl-CoA), EC 1.1.1.35
   (S)-3-Hydroxyhexadecanoyl-CoA + NAD+ => 3-Oxohexadecanoyl-CoA + H+ + NADH  (cytosol)
   Genes: WP_090854395.1

32. Acetyl-CoA carboxylase, EC 6.4.1.2
   Acetyl-CoA + ATP + Bicarbonate => ADP + H+ + Malonyl-CoA + Phosphate  (cytosol)
   Genes: WP_090849158.1 and WP_090849160.1 and WP_090852829.1 and WP_090857796.1 and WP_090857798.1

33. Malonyl-CoA-ACP transacylase, EC 2.3.1.86
   Acyl carrier protein + Malonyl-CoA <=> CoA + Malonyl-[acyl-carrier protein]  (cytosol)

34. Beta-ketoacyl-ACP synthase, EC 2.3.1.86
   Acetyl-ACP + H+ + Malonyl-[acyl-carrier protein] => Acyl carrier protein + Acetoacetyl-ACP + CO2  (cytosol)
   Genes: WP_090856609.1

35. Acetyl-CoA ACP transacylase, EC 2.3.1.86
   Acyl carrier protein + Acetyl-CoA <=> Acetyl-ACP + CoA  (cytosol)
   Genes: WP_090856609.1 or WP_090856731.1 or (WP_090850344.1 and WP_090856731.1)

36. Beta-ketoacyl-ACP synthase (2), EC 2.3.1.180
   Acetyl-CoA + H+ + Malonyl-[acyl-carrier protein] => Acetoacetyl-ACP + CO2 + CoA  (cytosol)
   Genes: WP_090856731.1

37. 3-hydroxyacyl-CoA dehydrogenase (3-oxododecanoyl-CoA), EC 1.1.1.35
   3-Oxododecanoyl-CoA + H+ + NADH <=> (S)-3-Hydroxydodecanoyl-CoA + NAD+  (cytosol)
   Genes: WP_090858240.1

38. 3-hydroxyacyl-CoA dehydrogenase (3-oxododecanoyl-CoA), EC 1.1.1.35
   (S)-3-Hydroxydodecanoyl-CoA + NAD+ => 3-Oxododecanoyl-CoA + H+ + NADH  (cytosol)
   Genes: WP_090854395.1

Genes: WP_090853450.1, WP_090858243.1, WP_090849158.1, WP_090849160.1, WP_090852829.1, WP_090857796.1, WP_090857798.1, WP_090856609.1, WP_090856731.1, WP_090850344.1, WP_090854395.1, WP_090849058.1, WP_090858240.1